A KEGG organism pathway
Organism: Streptomyces griseoviridis (Prokaryotes > Bacteria > Actinomycetota > Streptomyces)
The steps and any description are KEGG's general ones. This genome's genes are matched to them by orthology.

[Reactions]
* L-Tryptophan => L-Formylkynurenine. L-Tryptophan + Oxygen <=> L-Formylkynurenine (R00678, EC 1.13.11.11). Catalysed by tryptophan 2,3-dioxygenase: ELQ87_18135.
* 3-Hydroxy-L-kynurenine => 3-Hydroxyanthranilate. 3-Hydroxy-L-kynurenine + H2O <=> 3-Hydroxyanthranilate + L-Alanine (R02668, EC 3.7.1.3). Catalysed by kynureninase: kynU (ELQ87_18130).
* 3-Hydroxyanthranilate => Cinnavalininate. 2 3-Hydroxyanthranilate + 4 Oxygen <=> Cinnavalininate + 2 Superoxide + 2 Hydrogen peroxide + 2 H+ (R02670, EC 1.11.1.21, 1.11.1.6). Catalysed by catalase: ELQ87_14130; catalase-peroxidase: katG (ELQ87_05050).
* Indole-3-acetaldehyde => Indole-3-acetate. Indole-3-acetaldehyde + NAD+ + H2O <=> Indole-3-acetate + NADH + H+ (R02678, EC 1.2.1.3). Catalysed by aldehyde dehydrogenase (NAD+): ELQ87_14745, ELQ87_17370, ELQ87_27660, ELQ87_31100, ELQ87_36725.
* (Indol-3-yl)acetamide => Indole-3-acetate. (Indol-3-yl)acetamide + H2O <=> Indole-3-acetate + Ammonia (R03096, EC 3.5.1.4). Catalysed by amidase: ELQ87_04355.
* L-Formylkynurenine => Formylanthranilate. L-Formylkynurenine + H2O <=> Formylanthranilate + L-Alanine (R03936, EC 3.7.1.3). Catalysed by kynureninase: kynU.
* L-Kynurenine => Anthranilate. L-Kynurenine + H2O <=> Anthranilate + L-Alanine (R00987, EC 3.7.1.3). Catalysed by kynureninase: kynU.
* 2-Oxoadipate => Glutaryl-CoA. 2-Oxoadipate + CoA + NAD+ <=> Glutaryl-CoA + CO2 + NADH + H+ (R01933, EC 1.2.1.-). Catalysed by dihydrolipoyl dehydrogenase: lpdA (ELQ87_28425).
* Glutaryl-CoA => Crotonoyl-CoA. Glutaryl-CoA + Electron-transferring flavoprotein <=> Crotonoyl-CoA + Reduced electron-transferring flavoprotein + CO2 (R02488, EC 1.3.8.6). Catalysed by glutaryl-CoA dehydrogenase: ELQ87_30865.
* Crotonoyl-CoA => (S)-3-Hydroxybutanoyl-CoA. (S)-3-Hydroxybutanoyl-CoA <=> Crotonoyl-CoA + H2O (R03026, EC 4.2.1.17). Catalysed by enoyl-CoA hydratase: ELQ87_02250, ELQ87_12380; 3-hydroxyacyl-CoA dehydrogenase / enoyl-CoA hydratase / 3-hydroxybutyryl-CoA epimerase: ELQ87_03895, ELQ87_05460.
* (S)-3-Hydroxybutanoyl-CoA => Acetoacetyl-CoA. (S)-3-Hydroxybutanoyl-CoA + NAD+ <=> Acetoacetyl-CoA + NADH + H+ (R01975, EC 1.1.1.35). Catalysed by 3-hydroxyacyl-CoA dehydrogenase / enoyl-CoA hydratase / 3-hydroxybutyryl-CoA epimerase: ELQ87_03895, ELQ87_05460.
* Acetoacetyl-CoA => Acetyl-CoA. 2 Acetyl-CoA <=> CoA + Acetoacetyl-CoA (R00238, EC 2.3.1.9). Catalysed by acetyl-CoA C-acetyltransferase: ELQ87_03900, ELQ87_05465, ELQ87_12675, ELQ87_16700, ELQ87_23055, ELQ87_36535.
* 5-Hydroxyindoleacetaldehyde => 5-Hydroxyindoleacetate. 5-Hydroxyindoleacetaldehyde + NAD+ + H2O <=> 5-Hydroxyindoleacetate + H+ + NADH (R04903, EC 1.2.1.3). Catalysed by aldehyde dehydrogenase (NAD+): ELQ87_14745, ELQ87_17370, ELQ87_27660, ELQ87_31100, ELQ87_36725.
* Melatonin => 6-Hydroxymelatonin. Melatonin + [Reduced NADPH---hemoprotein reductase] + Oxygen <=> 6-Hydroxymelatonin + [Oxidized NADPH---hemoprotein reductase] + H2O (R03629, EC 1.14.14.1). Catalysed by cytochrome P450 / NADPH-cytochrome P450 reductase: ELQ87_03150.

[Compounds on the reference map, across all species]
Acetyl-CoA; L-Tryptophan; Anthranilate; 2-Oxoadipate; L-Kynurenine; Indolepyruvate; Acetoacetyl-CoA; Tryptamine; Indole; Glutaryl-CoA; 3-Hydroxyanthranilate; Indole-3-acetaldehyde; 5-Hydroxy-L-tryptophan; Serotonin; Crotonoyl-CoA; Indole-3-acetate; Indole-3-ethanol; N-Acetylserotonin; 7,8-Dihydroxykynurenate; (S)-3-Hydroxybutanoyl-CoA; 7,8-Dihydro-7,8-dihydroxykynurenate; 4-(2-Aminophenyl)-2,4-dioxobutanoate; Melatonin; 4-Hydroxy-2-quinolinecarboxylic acid; 2-Aminophenol; 2-Aminophenoxazin-3-one; N-Acetylisatin; 2-Aminomuconate; N-Acetylindoxyl; Xanthurenic acid; (Indol-3-yl)acetamide; L-Formylkynurenine; 2,3-Dihydroxyindole; Indole-3-acetaldehyde oxime; 3-Indoleacetonitrile; 3-Hydroxy-L-kynurenine; (Indol-3-yl)glycolaldehyde; gamma-Oxalocrotonate; 2-Formylaminobenzaldehyde; Quinolinate; 2-Aminomuconate semialdehyde; 2-Amino-3-carboxymuconate semialdehyde; 5-Hydroxyindoleacetaldehyde; 5-Hydroxyindoleacetate; 3-Hydroxykynurenamine; 4,8-Dihydroxyquinoline; 5-Hydroxykynurenamine; 4,6-Dihydroxyquinoline; Cinnavalininate; 5-(3'-Carboxy-3'-oxopropenyl)-4,6-dihydroxypicolinate; Formyl-N-acetyl-5-methoxykynurenamine; 6-Hydroxymelatonin; 3-Methylindolepyruvate; 4-(2-Amino-3-hydroxyphenyl)-2,4-dioxobutanoate; 5-Hydroxyindolepyruvate; Formyl-5-hydroxykynurenamine; 5-Hydroxy-N-formylkynurenine; 5-Hydroxykynurenine; 4-(2-Amino-5-hydroxyphenyl)-2,4-dioxobutanoate; Formylanthranilate; 5-(2'-Formylethyl)-4,6-dihydroxypicolinate; 5-(2'-Carboxyethyl)-4,6-dihydroxypicolinate; 5-(3'-Carboxy-3'-oxopropyl)-4,6-dihydroxypicolinate; Indoxyl; 5-Methoxytryptamine; 5-Methoxyindoleacetate; 6-Hydroxykynurenate; 8-Methoxykynurenate; 3-Methoxyanthranilate; 5-Hydroxyindoleacetylglycine; 3-Methyldioxyindole; 2-Formaminobenzoylacetate; Glucobrassicin; N-Methylserotonin; N-Methyltryptamine; Skatole; Picolinic acid; Indolylmethylthiohydroximate; Indolylmethyl-desulfoglucosinolate; S-(Indolylmethylthiohydroximoyl)-L-cysteine; N-Hydroxyl-tryptamine; (R)-(Indol-3-yl)lactate; 2-Oxoindole-3-acetate; Didemethylasterriquinone D

This pathway is Tryptophan metabolism - Streptomyces griseoviridis.
KEGG pathway sgd00380
Class: Metabolism > Amino acid metabolism

[Related pathways]
* Glycolysis / Gluconeogenesis; Benzoate degradation; Phenylalanine, tyrosine and tryptophan biosynthesis; Aminobenzoate degradation; Nicotinate and nicotinamide metabolism
